MapMan bin: Protein modification > phosphorylation > protein serine/threonine phosphatase superfamily > PPM/PP2C Mn/Mg-dependent phosphatase families > clade I phosphatase
Species: Trochodendron aralioides
Database: MapMan bin assignment (PLAZA 5.0)
Identifier: 18.4.25.2.9
Parent bin: Protein modification > phosphorylation > protein serine/threonine phosphatase superfamily > PPM/PP2C Mn/Mg-dependent phosphatase families

Genes assigned to this bin (3):
- TAR383G0173
- TAR625G1396
- TAR626G0698
